MapMan bin: RNA processing > organelle machinery > RNA modification > C-to-U RNA editing > PPR-type RNA editing factor activities > RNA editing factor (PDM2)
Species: Cardamine hirsuta
Database: MapMan bin assignment (PLAZA 5.0)
Identifier: 16.11.3.3.4.60
Parent bin: RNA processing > organelle machinery > RNA modification > C-to-U RNA editing > PPR-type RNA editing factor activities

Genes assigned to this bin (1):
- CARHR011130
